Pathway: Benzoate degradation - Sinorhizobium prairiense
KEGG pathway spre00362
Organism: Sinorhizobium prairiense (Prokaryotes > Bacteria > Alphaproteobacteria > Sinorhizobium)
Derived from the reference map by orthology, which does not show that the pathway is active here.
Only part of this genome's gene assignments is listed here.
Class: Metabolism > Xenobiotics biodegradation and metabolism

[Reactions]
* 2-Oxo-2,3-dihydrofuran-5-acetate => 3-Oxoadipate. 2-Oxo-2,3-dihydrofuran-5-acetate + H2O <=> 3-Oxoadipate (R02991, EC 3.1.1.24). Catalysed by 3-oxoadipate enol-lactonase: pcaD (N0Q91_25270).
* Cyclohexane-1-carboxylate => trans-4-Hydroxycyclohexanecarboxylate. Cyclohexane-1-carboxylate + 2 Reduced ferredoxin + Oxygen + 2 H+ <=> trans-4-Hydroxycyclohexanecarboxylate + 2 Oxidized ferredoxin + H2O (R13327, EC 1.14.15.40). Catalysed by 3-phenylpropionate/trans-cinnamate dioxygenase ferredoxin reductase component: N0Q91_13940.
* 3-Oxoadipyl-CoA => Succinyl-CoA + Acetyl-CoA. Succinyl-CoA + Acetyl-CoA <=> CoA + 3-Oxoadipyl-CoA (R00829, EC 2.3.1.174). Catalysed by 3-oxoadipyl-CoA thiolase: pcaF (N0Q91_25320).
* 3,4-Dihydroxybenzoate => 3-Carboxy-cis,cis-muconate. 3,4-Dihydroxybenzoate + Oxygen <=> 3-Carboxy-cis,cis-muconate (R01631, EC 1.13.11.3). Catalysed by protocatechuate 3,4-dioxygenase, alpha subunit: pcaG (N0Q91_25255); protocatechuate 3,4-dioxygenase, beta subunit: pcaH (N0Q91_25260).
* 4-Hydroxybenzoate <=> 3,4-Dihydroxybenzoate. 4-Hydroxybenzoate + Oxygen + NADPH + H+ <=> 3,4-Dihydroxybenzoate + NADP+ + H2O (R01298, EC 1.14.13.2). Catalysed by p-hydroxybenzoate 3-monooxygenase: pobA (N0Q91_25290).
* Crotonoyl-CoA => (S)-3-Hydroxybutanoyl-CoA. (S)-3-Hydroxybutanoyl-CoA <=> Crotonoyl-CoA + H2O (R03026, EC 4.2.1.17). Catalysed by enoyl-CoA hydratase: N0Q91_16100.
